Prephenate biosynthesis in Giesbergeria anulus

Class: Metabolic intermediate biosynthesis. Proteins placed by automatic annotation (unreviewed entries).

Sub-pathway: prephenate from chorismate
Step 1 of 1: chorismate mutase (EC 5.4.99.5); prephenate dehydratase (EC 4.2.1.51). Genes: SAMN02982919_00538 (A0A1H9FF47)
  chorismate = prephenate [RHEA:13897]
  prephenate + H(+) = 3-phenylpyruvate + CO2 + H2O [RHEA:21648]
